Organism: Ostreococcus lucimarinus
Source: OlucimarinusCyc enzyme list, placed on PMN pathways by enzyme name (computationally predicted pathway/genome database)

Reaction steps:
1. chorismate => prephenate (EC 5.4.99.5)
   enzyme: chorismate mutase, encoded by FGENESH1_PG.C_CHR_8000202
2. prephenate + L-aspartate <=> L-arogenate + oxaloacetate (EC 2.6.1.78)
   no enzyme is linked to this step in the database
3. prephenate + L-glutamate <=> L-arogenate + 2-oxoglutarate (EC 2.6.1.79)
   no enzyme is linked to this step in the database
   follows step 1
4. L-arogenate + NAD+ => L-tyrosine + CO2 + NADH (EC 1.3.1.43)
   enzyme: arogenate dehydrogenase, encoded by EUGENE1.1.0200012740
   follows step 2

Genes (2): FGENESH1_PG.C_CHR_8000202, EUGENE1.1.0200012740

Pathway name: L-tyrosine biosynthesis III

Identifier: PWY-6120
Pathway class: L-tyrosine Biosynthesis
Expected taxonomic range: Embryophyta; Fungi; Bacteria
References: PMID 12354106, 4206476, 4379953, 15171683, 2590341

Summary (from the reference record of this pathway):
General Background The three aromatic amino acids, L-tryptophan, L-tyrosine, and L-phenylalanine, derived from the common precursor chorismate, are constituents of proteins, and precursors of many plant secondary metabolites. Two steps are required for conversion of prephenate to L-tyrosine: a dehydrogenation/decarboxylation and a transamination. Two possible routes for this conversion are known. In the route described in tyrosine biosynthesis I the decarboxylation occurs first, resulting in the intermediate 4-hydroxyphenylpyruvate, followed by a transamination to L-tyrosine. In the second route, described here, transamination occurs first, resulting in formation of L-arogenate, which is subsequently decarboxylated to L-tyrosine. While the first route has been confirmed in many microorganisms, including E.coli and yeast, some other bacteria, including cyanobacteria, as well as many plants, employ the arogenate route [PMID 4206476, 3298985]. The two routes have been reported to co-exist in many microorganisms. In addition, the 4-hydroxyphenylpyruvate route cannot be completely ruled out for plants based on these facts: 1) early studies detected prephenate dehydrogenase activity in mung bean shoots [PMID 4379953]. 2) the Arabidopsis arogenate dehydrogenase TyrAAT2 presents a weak prephenate dehydrogenase activity [PMID 12354106], even though the high Km for prephenate and low specific activity of prephenate dehydrogenase reaction indicates the reaction is unlikely physiologically significant. Two types of arogenate dehydrogenase are known, that utilze either NADP+ or NAD+. These two types are described by the pathways tyrosine biosynthesis II and tyrosine biosynthesis III, respectively. About This Pathway The two key reactions in this pathway are catalyzed by the enzymes prephenate aminotransferase and arogenate dehydrogenase, respectively. Arogenate is the branch-point and the immediate precursor for the synthesis of both tyrosine and phenylalanine. Arogenate dehydrogenase is the key enzyme channeling arogenate towards tyrosine synthesis. Its activity is strongly feedback inhibited by tyrosine. The Arabidopsis arogenate dehydrogenase [PMID 12354106], as well as the enzyme from the cyanobacterium Synechocystis sp. PCC 6803 [PMID 15171683], are strictly NADP-dependent (see tyrosine biosynthesis II). The enzymes from maize and the actinobacterium Actinoplanes missouriensis [PMID 2590341] are strictly NAD-dependent.
